A KEGG organism pathway
Organism: Symphalangus syndactylus (siamang) (Eukaryotes > Animals > Mammals > Primates)
Derived from the reference map by orthology, which does not show that the pathway is active here.

[Interactions and regulation (reference wiring, genes placed by orthology)]
* Calcium cation activates TRPC1.
* Serotonin activates HTR2A/HTR2C/HTR2B.
* HTR2A/HTR2C/HTR2B activates GNAQ.
* GNAQ activates PLCB3 group (PLCB3, PLCB1, PLCB4, PLCB2).
* PLCB3 group activates D-myo-Inositol 1,4,5-trisphosphate.
* D-myo-Inositol 1,4,5-trisphosphate activates ITPR1/ITPR2/ITPR3.
* Serotonin activates HTR3A group (HTR3A, HTR3B, HTR3C, HTR3D, HTR3E), HTR4/HTR6/HTR7, HTR1A group (HTR1A, HTR1E, HTR1F, HTR1D, HTR1B) and HTR5A/129472602 [HTR5].
* HTR2A/HTR2C/HTR2B activates CACNA1D group (CACNA1D, CACNA1F, CACNA1S, 129483539 [CACNA1C]).
* GNAQ activates PLA2G4A group (PLA2G4A, PLA2G4C, PLA2G4E, PLA2G4D, PLA2G4F, PLA2G4B).
* HTR5A/129472602 [HTR5] activates GNAI2 group (GNAI2, GNAI1, GNAI3, GNAO1, GNB1, GNB2, GNB5, GNG3, GNG4, GNG7, GNG8, GNG10, GNG11, GNG12, GNG13, GNGT1, GNGT2, 129479145 [GNG5], 129479644 [GNG5]).
* GNAI2 group activates PLCB3 group and KCNJ3 group (KCNJ3, KCNJ6, KCNJ9, KCNJ5).
* GNAI2 group inhibits CACNA1A/CACNA1B and ADCY5.
* HTR1A group activates GNAI2 group.
* HTR4/HTR6/HTR7 activates GNAS/129474810 [GNAS].
* GNAS/129474810 [GNAS] activates ADCY5.
* Diacylglycerol activates PRKCA/PRKCB/PRKCG.
* Calcium cation activates PRKCA/PRKCB/PRKCG.
* PTGS1/PTGS2 indirectly inhibits ADCY5.
* PRKCA/PRKCB/PRKCG inhibits CASP3.
* Calcium cation indirectly activates HRAS/KRAS/NRAS and DUSP1.
* DUSP1 inhibits MAPK1/MAPK3 by dephosphorylation.
* MAPK1/MAPK3 activates PRKCA/PRKCB/PRKCG.
* HRAS/KRAS/NRAS activates ARAF/BRAF/RAF1.
* ARAF/BRAF/RAF1 activates MAP2K1.
* MAP2K1 activates MAPK1/MAPK3 by phosphorylation.
* RAPGEF3 activates 3',5'-Cyclic AMP.
* 3',5'-Cyclic AMP activates PRKACA/PRKACG/PRKACB.

[Genes]
* MAOA (129475850): monoamine oxidase [K00274; EC 1.4.3.4]
* MAOB (129476060): monoamine oxidase [K00274; EC 1.4.3.4]
* 129470763: arachidonate 12-lipoxygenase [K00458; EC 1.13.11.31]
* ALOX12 (129470764): arachidonate 12-lipoxygenase [K00458; EC 1.13.11.31]
* ALOX15 (129470266): arachidonate 15-lipoxygenase [K00460; EC 1.13.11.33]
* 134731306: arachidonate 15-lipoxygenase [K00460; EC 1.13.11.33]
* ALOX5 (129480864): arachidonate 5-lipoxygenase [K00461; EC 1.13.11.34]
* TPH2 (129459252): tryptophan 5-monooxygenase [K00502; EC 1.14.16.4]
* TPH1 (129484345): tryptophan 5-monooxygenase [K00502; EC 1.14.16.4]
* PTGS1 (129478929): prostaglandin-endoperoxide synthase 1 [K00509; EC 1.14.99.1]
* DDC (129490561): aromatic-L-amino-acid/L-tryptophan decarboxylase [K01593; EC 4.1.1.28, 4.1.1.105]
* CASP3 (129481304): caspase 3 [K02187; EC 3.4.22.56]
* PRKCA (129462898): (RefSeq) protein kinase C alpha type isoform X1 [K02677; EC 2.7.11.13]
* HRAS (129471483): (RefSeq) GTPase HRas isoform X2 [K02833]
* HTR1A (129467729): 5-hydroxytryptamine receptor 1 [K04153]
* HTR1E (129470349): 5-hydroxytryptamine receptor 1 [K04153]
* HTR1F (129471291): 5-hydroxytryptamine receptor 1 [K04153]
* HTR1D (129472439): 5-hydroxytryptamine receptor 1 [K04153]
* HTR1B (129480443): 5-hydroxytryptamine receptor 1 [K04153]
* HTR2A (129463836): 5-hydroxytryptamine receptor 2 [K04157]
* HTR2C (129475854): 5-hydroxytryptamine receptor 2 [K04157]
* HTR2B (129488564): 5-hydroxytryptamine receptor 2 [K04157]
* HTR4 (129486192): 5-hydroxytryptamine receptor 4 [K04160]
* 129472602: 5-hydroxytryptamine receptor 5 [K04161]
* HTR5A (129476901): 5-hydroxytryptamine receptor 5 [K04161]
* HTR6 (129472444): 5-hydroxytryptamine receptor 6 [K04162]
* HTR7 (129480455): 5-hydroxytryptamine receptor 7 [K04163]
* CACNA1A (129459236): voltage-dependent calcium channel P/Q type alpha-1A [K04344]
* PRKACA (129460390): protein kinase A [K04345; EC 2.7.11.11]
* PRKACG (129490466): protein kinase A [K04345; EC 2.7.11.11]
* PRKACB (134733693): protein kinase A [K04345; EC 2.7.11.11]
* GNG12 (134734051): guanine nucleotide-binding protein G(I)/G(S)/G(O) subunit gamma-12 [K04347]
* BRAF (129485081): B-Raf proto-oncogene serine/threonine-protein kinase [K04365; EC 2.7.11.1]
* RAF1 (129471104): RAF proto-oncogene serine/threonine-protein kinase [K04366; EC 2.7.11.1]
* MAP2K1 (129482364): mitogen-activated protein kinase kinase 1 [K04368; EC 2.7.12.2]
* MAPK1 (129467682): mitogen-activated protein kinase 1/3 [K04371; EC 2.7.11.24]
* MAPK3 (129492526): mitogen-activated protein kinase 1/3 [K04371; EC 2.7.11.24]
* APP (129482862): amyloid beta A4 protein [K04520]
* GNAO1 (129457763): guanine nucleotide-binding protein G(o) subunit alpha [K04534]
* GNB1 (129472317): guanine nucleotide-binding protein G(I)/G(S)/G(T) subunit beta-1 [K04536]
* GNB2 (129489668): guanine nucleotide-binding protein G(I)/G(S)/G(T) subunit beta-2 [K04537]
* GNB5 (129482781): guanine nucleotide-binding protein subunit beta-5 [K04539]
* GNG3 (129489950): guanine nucleotide-binding protein G(I)/G(S)/G(O) subunit gamma-3 [K04540]
* GNG4 (129458224): guanine nucleotide-binding protein G(I)/G(S)/G(O) subunit gamma-4 [K04541]
* 129479145: guanine nucleotide-binding protein G(I)/G(S)/G(O) subunit gamma-5 [K04542]
* 129479644: guanine nucleotide-binding protein G(I)/G(S)/G(O) subunit gamma-5 [K04542]
* GNG7 (129466550): guanine nucleotide-binding protein G(I)/G(S)/G(O) subunit gamma-7 [K04543]
* GNG8 (129459512): guanine nucleotide-binding protein G(I)/G(S)/G(O) subunit gamma-8 [K04544]
* GNG10 (129479028): guanine nucleotide-binding protein G(I)/G(S)/G(O) subunit gamma-10 [K04545]
* GNG11 (129479491): guanine nucleotide-binding protein G(I)/G(S)/G(O) subunit gamma-11 [K04546]
* GNG13 (129462349): guanine nucleotide-binding protein G(I)/G(S)/G(O) subunit gamma-13 [K04547]
* GNGT1 (129478379): guanine nucleotide-binding protein G(T) subunit gamma-T1 [K04548]
* GNGT2 (129470675): guanine nucleotide-binding protein G(I)/G(S)/G(O) subunit gamma-T2 [K04549]
* GNAI2 (129481247): guanine nucleotide-binding protein G(i) subunit alpha [K04630]
* GNAI1 (129484814): guanine nucleotide-binding protein G(i) subunit alpha [K04630]
* GNAI3 (134733802): guanine nucleotide-binding protein G(i) subunit alpha [K04630]
* GNAS (129474806): guanine nucleotide-binding protein G(s) subunit alpha [K04632]
* 129474810: guanine nucleotide-binding protein G(s) subunit alpha [K04632]
* GNAQ (129479294): guanine nucleotide-binding protein G(q) subunit alpha [K04634]
* HTR3A (129479675): 5-hydroxytryptamine receptor 3 [K04819]
* HTR3B (129479676): 5-hydroxytryptamine receptor 3 [K04819]
* HTR3C (134733146): 5-hydroxytryptamine receptor 3 [K04819]
* HTR3D (134733326): 5-hydroxytryptamine receptor 3 [K04819]
* HTR3E (134733327): 5-hydroxytryptamine receptor 3 [K04819]
* CACNA1B (129478603): voltage-dependent calcium channel N type alpha-1B [K04849]
* 129483539: voltage-dependent calcium channel L type alpha-1C [K04850]
* CACNA1D (129479899): voltage-dependent calcium channel L type alpha-1D [K04851]
* CACNA1F (129475606): voltage-dependent calcium channel L type alpha-1F [K04853]
* CACNA1S (129458080): voltage-dependent calcium channel L type alpha-1S [K04857]
* KCND2 (129484935): potassium voltage-gated channel Shal-related subfamily D member 2 [K04892]
* KCNN2 (129492939): potassium intermediate/small conductance calcium-activated channel subfamily N member 2 [K04943]
* ITPR1 (129471345): inositol 1,4,5-triphosphate receptor type 1 [K04958]
* ITPR2 (129483233): inositol 1,4,5-triphosphate receptor type 2 [K04959]
* ITPR3 (129473782): inositol 1,4,5-triphosphate receptor type 3 [K04960]
* TRPC1 (129491201): transient receptor potential cation channel subfamily C member 1 [K04964]
* KCNJ3 (129489469): potassium inwardly-rectifying channel subfamily J member 3 [K04997]
* KCNJ5 (129478432): potassium inwardly-rectifying channel subfamily J member 5 [K04999]
* KCNJ6 (129482988): potassium inwardly-rectifying channel subfamily J member 6 [K05000]
* KCNJ9 (134733966): potassium inwardly-rectifying channel subfamily J member 9 [K05002]
* SLC6A4 (129469491): solute carrier family 6 (neurotransmitter transporter, serotonin) member 4 [K05037]
* GABRB1 (129464838): gamma-aminobutyric acid receptor subunit beta [K05181]
* GABRB3 (129482518): gamma-aminobutyric acid receptor subunit beta [K05181]
* GABRB2 (129486067): gamma-aminobutyric acid receptor subunit beta [K05181]
* PLCB3 (129460108): (RefSeq) 1-phosphatidylinositol 4,5-bisphosphate phosphodiesterase beta-3 isoform X1 [K05858; EC 3.1.4.11]
* PLCB1 (129474256): (RefSeq) 1-phosphatidylinositol 4,5-bisphosphate phosphodiesterase beta-1 isoform X1 [K05858; EC 3.1.4.11]
* PLCB4 (129474865): (RefSeq) 1-phosphatidylinositol 4,5-bisphosphate phosphodiesterase beta-4 isoform X1 [K05858; EC 3.1.4.11]
* PLCB2 (129482631): (RefSeq) 1-phosphatidylinositol 4,5-bisphosphate phosphodiesterase beta-2 isoform X1 [K05858; EC 3.1.4.11]
* CYP2J2 (129458528): cytochrome P450 family 2 subfamily J [K07418; EC 1.14.14.1, 1.14.14.73, 1.14.14.74, 1.14.14.75]
* CYP4X1 (129468837): cytochrome P450 family 4 subfamily X [K07428; EC 1.14.14.1]
* KRAS (129483245): (RefSeq) GTPase KRas [K07827]
* NRAS (134734188): (RefSeq) GTPase NRas [K07828]
* RAPGEF3 (129491169): Rap guanine nucleotide exchange factor 3 [K08014]
* 129470120: arachidonate 12-lipoxygenase (R-type) [K08021; EC 1.13.11.-]
* ADCY5 (129471707): adenylate cyclase 5 [K08045; EC 4.6.1.1]
* SLC18A2 (129465600): MFS transporter, DHA1 family, solute carrier family 18 (vesicular amine transporter), member A1/2 [K08155]
* SLC18A1 (129491786): MFS transporter, DHA1 family, solute carrier family 18 (vesicular amine transporter), member A1/2 [K08155]
* ARAF (129476389): A-Raf proto-oncogene serine/threonine-protein kinase [K08845; EC 2.7.11.1]
* PTGS2 (129458621): prostaglandin-endoperoxide synthase 2 [K11987; EC 1.14.99.1]
* PLA2G4A (129458481): cytosolic phospholipase A2 [K16342; EC 3.1.1.4]
* PLA2G4C (129459212): cytosolic phospholipase A2 [K16342; EC 3.1.1.4]
* PLA2G4E (129481786): cytosolic phospholipase A2 [K16342; EC 3.1.1.4]
* PLA2G4D (129481787): cytosolic phospholipase A2 [K16342; EC 3.1.1.4]
* PLA2G4F (129481788): cytosolic phospholipase A2 [K16342; EC 3.1.1.4]
* PLA2G4B (129482681): cytosolic phospholipase A2 [K16342; EC 3.1.1.4]
* 129467430: cytochrome P450 family 2 subfamily D6 [K17712; EC 1.14.14.1]
* CYP2D6 (129468045): cytochrome P450 family 2 subfamily D6 [K17712; EC 1.14.14.1]
* 129468047: cytochrome P450 family 2 subfamily D6 [K17712; EC 1.14.14.1]
* 129462752: cytochrome P450 family 2 subfamily C8 [K17718; EC 1.14.14.1]
* 129468897: cytochrome P450 family 2 subfamily C9 [K17719; EC 1.14.14.51, 1.14.14.52, 1.14.14.53, 1.14.14.-]
* CYP2C19 (129468985): cytochrome P450 family 2 subfamily C19 [K17721; EC 1.14.14.51, 1.14.14.52, 1.14.14.53, 1.14.14.75, 1.14.14.-]
* PRKCB (129457513): classical protein kinase C beta type [K19662; EC 2.7.11.13]
* PRKCG (129460671): classical protein kinase C gamma type [K19663; EC 2.7.11.13]
* DUSP1 (129486007): dual specificity protein phosphatase 1 [K21278; EC 3.1.3.16, 3.1.3.48]

The pathway described above: Serotonergic synapse - Symphalangus syndactylus (siamang)
KEGG pathway ssyn04726
Class: Organismal Systems > Nervous system
